Organism: Chenopodium quinoa
Source: MapMan bin assignment (MapMan store resource 546)

Genes assigned to this bin (2):
- aur62004617-ra
- aur62022644-ra

MapMan bin: Multi-process regulation > phosphatidylinositol and inositol phosphate system > phosphatidylinositol 3,5-bisphosphate signalling > phosphatidylinositol 3,5-bisphosphate 5-phosphatase (SAC1)
Identifier: 27.6.3.3
Parent bin: Multi-process regulation > phosphatidylinositol and inositol phosphate system > phosphatidylinositol 3,5-bisphosphate signalling
